RNA processing > ribonuclease activities > RNA-dependent RNase P complex > component RPP21
Amborella trichopoda, MapMan bin assignment (PLAZA 5.0)

Identifier: 16.6.3.7
Parent bin: RNA processing > ribonuclease activities > RNA-dependent RNase P complex

Genes assigned to this bin (2):
- ATR0680G137
- ATR0680G148
